Spermidine biosynthesis in Marinobacter lutaoensis

Class: Amine and polyamine biosynthesis. Proteins placed by automatic annotation (unreviewed entries).

Sub-pathway: spermidine from putrescine
Step 1 of 1: spermidine synthase (EC 2.5.1.16). Genes: speE (BTO32_03155, A0A1V2DVH8)
  S-adenosyl 3-(methylsulfanyl)propylamine + putrescine = S-methyl-5'-thioadenosine + spermidine + H(+) [RHEA:12721]
